Carbohydrate-active enzymes of one genome, by CAZy family (locus or protein name [GenBank protein]).
Glycoside Hydrolases (GH) in 18 proteins; GlycosylTransferases (GT) in 22 proteins; Carbohydrate Esterases (CE) in 2 proteins; Carbohydrate-Binding Modules (CBM) in 5 proteins

GH1
  WKW44_01630 (fragment) [XVL03904.1]
GH2
  WKW44_03525 (fragment) [XVL04246.1]
  WKW44_03495 [XVL04241.1]
  WKW44_03530 (fragment) [XVL04247.1]
GH13
  WKW44_04905 (TreC) [XVL04488.1]
  WKW44_10595 [XVL03215.1]
GH20
  WKW44_08790 (fragment) [XVL04783.1]
GH25
  WKW44_04490 [XVL04414.1]
GH32
  WKW44_12815 [XVL03590.1]
GH73
  WKW44_01120 [XVL03811.1]
  WKW44_08045 [XVL02751.1]
  WKW44_11875 [XVL03453.1]
GHnc
  WKW44_02510 [XVL04062.1]
  WKW44_03425 [XVL04227.1]
  WKW44_01705 [XVL03918.1]
  WKW44_00165 [XVL03636.1]
  WKW44_06925 [XVL02547.1]
  WKW44_03430 [XVL04228.1]
GT1
  WKW44_04035 [XVL04335.1]
GT2
  WKW44_03030 [XVL04156.1]
  WKW44_03785 [XVL04294.1]
  WKW44_08880 [XVL02901.1]
  WKW44_03480 [XVL04238.1]
  WKW44_06340 [XVL02435.1]
  WKW44_08815 [XVL02888.1]
  WKW44_02310 [XVL04026.1]
  WKW44_03660 [XVL04270.1]
  WKW44_06015 [XVL04674.1]
GT4
  WKW44_10395 (BshA) [XVL03178.1]
  WKW44_03465 (GtfA) [XVL04235.1]
  WKW44_01445 [XVL03870.1]
GT8
  WKW44_03460 (GtfB) [XVL04234.1]
GT26
  WKW44_05995 (TarA) [XVL04670.1]
GT28
  WKW44_10215 [XVL03145.1]
  WKW44_07905 [XVL02727.1]
GT51
  WKW44_10355 [XVL03171.1]
  WKW44_12410 (SgtB) [XVL03514.1]
  WKW44_11670 [XVL03415.1]
GT119
  WKW44_00110 [XVL03626.1]
  WKW44_08360 [XVL02808.1]
CE9
  WKW44_06325 (NagA) [XVL02432.1]
CEnc
  WKW44_05445 [XVL04570.1]
CBM50
  WKW44_10495 (EbpS) [XVL03196.1]
CBM50+CBM50
  WKW44_06120 [XVL04695.1]
  WKW44_06590 [XVL02484.1]
CBM50+CBM50+CBM50
  WKW44_04850 [XVL04479.1]
  WKW44_04555 [XVL04427.1]

The entry described above is Staphylococcus saprophyticus 2Su7.